# Bacterial secretion system - Sphingobium cloacae
KEGG pathway sclo03070
Organism: Sphingobium cloacae (Prokaryotes > Bacteria > Alphaproteobacteria > Sphingobium)
Genes are placed on KEGG's reference pathway by orthology. The organism may not use every step.
Only part of this genome's gene assignments is listed here.
Class: Environmental Information Processing > Membrane transport

Genes
- SCLO_1009890: type II secretory pathway ATPase PulE [K02454; EC 7.4.2.8]
- SCLO_1007220: preprotein translocase subunit SecA [K03070; EC 7.4.2.8]
- SCLO_1030520: preprotein translocase SecB subunit [K03071]
- SCLO_1028330: preprotein translocase subunit SecG [K03075]
- SCLO_1018650: preprotein translocase subunit SecY [K03076]
- SCLO_1028690: signal recognition particle protein [K03106; EC 3.6.5.4]
- SCLO_1028650: signal recognition particle-docking protein FtsY [K03110]
- SCLO_1016900: membrane protein OxaA [K03217]
- SCLO_1003950: channel protein TolC [K12340]
- SCLO_1012250: FAD-dependent pyridine nucleotide-disulfideoxidoreductase [K12340]
- SCLO_1017910: type I secretion outer membrane protein TolCfamily [K12340]
- SCLO_1024060: hypothetical protein [K12340]
